Purine metabolism - Neopusillimonas aestuarii
KEGG pathway pud00230
Organism: Neopusillimonas aestuarii (Prokaryotes > Bacteria > Betaproteobacteria > Neopusillimonas)
The steps and any description are KEGG's general ones. This genome's genes are matched to them by orthology.
Only part of this genome's gene assignments is listed here.
Class: Metabolism > Nucleotide metabolism

## De novo purine biosynthesis, PRPP + glutamine => IMP (module M00048, complete in this genome)
Step 1: 5-Phospho-alpha-D-ribose 1-diphosphate + L-Glutamine => 5-Phosphoribosylamine. 5-Phosphoribosylamine + Diphosphate + L-Glutamate <=> L-Glutamine + 5-Phospho-alpha-D-ribose 1-diphosphate + H2O (R01072, EC 2.4.2.14). Catalysed by amidophosphoribosyltransferase: purF (G9Q38_11110).
Step 2: 5-Phosphoribosylamine => 5'-Phosphoribosylglycinamide. ATP + 5-Phosphoribosylamine + Glycine <=> ADP + Orthophosphate + 5'-Phosphoribosylglycinamide (R04144, EC 6.3.4.13). Catalysed by phosphoribosylamine---glycine ligase: purD (G9Q38_12505).
Step 3: 5'-Phosphoribosylglycinamide => 5'-Phosphoribosyl-N-formylglycinamide. 10-Formyltetrahydrofolate + 5'-Phosphoribosylglycinamide <=> Tetrahydrofolate + 5'-Phosphoribosyl-N-formylglycinamide (R04325, EC 2.1.2.2). Catalysed by phosphoribosylglycinamide formyltransferase 1: G9Q38_09815. Alternatively: Formate + ATP + 5'-Phosphoribosylglycinamide <=> ADP + Orthophosphate + 5'-Phosphoribosyl-N-formylglycinamide (R06974, EC 6.3.1.21). Catalysed by phosphoribosylglycinamide formyltransferase 2: purT (G9Q38_14180).
Step 4: 5'-Phosphoribosyl-N-formylglycinamide => 2-(Formamido)-N1-(5'-phosphoribosyl)acetamidine. ATP + 5'-Phosphoribosyl-N-formylglycinamide + L-Glutamine + H2O <=> ADP + Orthophosphate + 2-(Formamido)-N1-(5'-phosphoribosyl)acetamidine + L-Glutamate (R04463, EC 6.3.5.3). Catalysed by phosphoribosylformylglycinamidine synthase: purL (G9Q38_11740).
Step 5: 2-(Formamido)-N1-(5'-phosphoribosyl)acetamidine => Aminoimidazole ribotide. ATP + 2-(Formamido)-N1-(5'-phosphoribosyl)acetamidine <=> ADP + Orthophosphate + Aminoimidazole ribotide (R04208, EC 6.3.3.1). Catalysed by phosphoribosylformylglycinamidine cyclo-ligase: purM (G9Q38_13765).
Step 6: Aminoimidazole ribotide => 5-Carboxyamino-1-(5-phospho-D-ribosyl)imidazole. ATP + Aminoimidazole ribotide + HCO3- <=> ADP + Orthophosphate + 5-Carboxyamino-1-(5-phospho-D-ribosyl)imidazole (R07404, EC 6.3.4.18). Catalysed by 5-(carboxyamino)imidazole ribonucleotide synthase: G9Q38_06710.
Step 7: 5-Carboxyamino-1-(5-phospho-D-ribosyl)imidazole <=> 1-(5-Phospho-D-ribosyl)-5-amino-4-imidazolecarboxylate (R07405, EC 5.4.99.18). Catalysed by 5-(carboxyamino)imidazole ribonucleotide mutase: purE (G9Q38_06705).
Step 8: 1-(5-Phospho-D-ribosyl)-5-amino-4-imidazolecarboxylate <=> 1-(5'-Phosphoribosyl)-5-amino-4-(N-succinocarboxamide)-imidazole. ATP + 1-(5-Phospho-D-ribosyl)-5-amino-4-imidazolecarboxylate + L-Aspartate <=> ADP + Orthophosphate + 1-(5'-Phosphoribosyl)-5-amino-4-(N-succinocarboxamide)-imidazole (R04591, EC 6.3.2.6). Catalysed by phosphoribosylaminoimidazole-succinocarboxamide synthase: G9Q38_06700.
Step 9: 1-(5'-Phosphoribosyl)-5-amino-4-(N-succinocarboxamide)-imidazole <=> 1-(5'-Phosphoribosyl)-5-amino-4-imidazolecarboxamide. 1-(5'-Phosphoribosyl)-5-amino-4-(N-succinocarboxamide)-imidazole <=> Fumarate + 1-(5'-Phosphoribosyl)-5-amino-4-imidazolecarboxamide (R04559, EC 4.3.2.2). Catalysed by adenylosuccinate lyase: purB (G9Q38_12395).
Step 10: 1-(5'-Phosphoribosyl)-5-amino-4-imidazolecarboxamide => 1-(5'-Phosphoribosyl)-5-formamido-4-imidazolecarboxamide. 10-Formyltetrahydrofolate + 1-(5'-Phosphoribosyl)-5-amino-4-imidazolecarboxamide <=> Tetrahydrofolate + 1-(5'-Phosphoribosyl)-5-formamido-4-imidazolecarboxamide (R04560, EC 2.1.2.3). Catalysed by phosphoribosylaminoimidazolecarboxamide formyltransferase / IMP cyclohydrolase: purH (G9Q38_06925).
Step 11: 1-(5'-Phosphoribosyl)-5-formamido-4-imidazolecarboxamide <=> IMP. IMP + H2O <=> 1-(5'-Phosphoribosyl)-5-formamido-4-imidazolecarboxamide (R01127, EC 3.5.4.10). Catalysed by phosphoribosylaminoimidazolecarboxamide formyltransferase / IMP cyclohydrolase: purH.

## Adenine ribonucleotide degradation, AMP => Urate (module M00958, complete in this genome)
Step 1: AMP => IMP. Reaction R00181.
Step 2: IMP => Inosine. IMP + H2O <=> Inosine + Orthophosphate (R01126, EC 3.1.3.5). Catalysed by 5'/3'-nucleotidase: surE (G9Q38_10885).
Step 3: From the substrate of step 1: AMP => Adenosine. AMP + H2O <=> Adenosine + Orthophosphate (R00183, EC 3.1.3.5). Catalysed by 5'/3'-nucleotidase: surE.
Step 4: Adenosine => Inosine. Adenosine + H2O <=> Inosine + Ammonia (R01560, EC 3.5.4.4). Catalysed by purine-nucleoside/S-methyl-5'-thioadenosine phosphorylase / adenosine deaminase: pgeF (G9Q38_12915).
Step 5: Inosine <=> Hypoxanthine. Inosine + Orthophosphate <=> Hypoxanthine + alpha-D-Ribose 1-phosphate (R01863, EC 2.4.2.1). Catalysed by purine-nucleoside/S-methyl-5'-thioadenosine phosphorylase / adenosine deaminase: pgeF.
Step 6: Hypoxanthine => Xanthine. Hypoxanthine + NAD+ + H2O <=> Xanthine + NADH + H+ (R01768, EC 1.17.1.4). Catalysed by xanthine dehydrogenase small subunit: xdhA (G9Q38_12300); xanthine dehydrogenase large subunit: xdhB (G9Q38_12295).
Step 7: Xanthine => Urate. Xanthine + NAD+ + H2O <=> Urate + NADH + H+ (R02103, EC 1.17.1.4). Catalysed by xanthine dehydrogenase small subunit: xdhA; xanthine dehydrogenase large subunit: xdhB.

## Guanine ribonucleotide biosynthesis, IMP => GDP,GTP (module M00050, complete in this genome)
Step 1: IMP => Xanthosine 5'-phosphate. IMP + NAD+ + H2O <=> Xanthosine 5'-phosphate + NADH + H+ (R01130, EC 1.1.1.205). Catalysed by IMP dehydrogenase: guaB (G9Q38_11735).
Step 2: Xanthosine 5'-phosphate => GMP. ATP + Xanthosine 5'-phosphate + Ammonia <=> AMP + Diphosphate + GMP (R01230, EC 6.3.5.2). Catalysed by GMP synthase (glutamine-hydrolysing): guaA (G9Q38_11730). Alternatively: ATP + Xanthosine 5'-phosphate + L-Glutamine + H2O <=> AMP + Diphosphate + GMP + L-Glutamate (R01231, EC 6.3.5.2). Catalysed by GMP synthase (glutamine-hydrolysing): guaA.
Step 3: GMP <=> GDP. ATP + GMP <=> ADP + GDP (R00332, EC 2.7.4.8). Catalysed by guanylate kinase: gmk (G9Q38_10990).
Step 4: GDP <=> GTP. ATP + GDP <=> ADP + GTP (R00330, EC 2.7.4.6). Catalysed by nucleoside-diphosphate kinase: ndk (G9Q38_12255).

## Adenine ribonucleotide biosynthesis, IMP => ADP,ATP (module M00049, complete in this genome)
Step 1: IMP => N6-(1,2-Dicarboxyethyl)-AMP. GTP + IMP + L-Aspartate <=> GDP + Orthophosphate + N6-(1,2-Dicarboxyethyl)-AMP (R01135, EC 6.3.4.4). Catalysed by adenylosuccinate synthase: G9Q38_12185.
Step 2: N6-(1,2-Dicarboxyethyl)-AMP => AMP. N6-(1,2-Dicarboxyethyl)-AMP <=> Fumarate + AMP (R01083, EC 4.3.2.2). Catalysed by adenylosuccinate lyase: purB.
Step 3: AMP <=> ADP. ATP + AMP <=> 2 ADP (R00127, EC 2.7.4.3). Catalysed by adenylate kinase: adk (G9Q38_09705).
Step 4: ADP <=> ATP. ATP + NDP <=> ADP + Nucleoside triphosphate (R00331, EC 2.7.4.6). Catalysed by nucleoside-diphosphate kinase: ndk.

## Deoxyribonucleotide biosynthesis, ADP/GDP/CDP/UDP => dATP/dGTP/dCTP/dUTP (module M00053, complete in this genome)
Step 1: ADP => dADP. dADP + Thioredoxin disulfide + H2O <=> Thioredoxin + ADP (R02017, EC 1.17.4.1). Catalysed by ribonucleoside-diphosphate reductase alpha chain: G9Q38_06080; ribonucleoside-diphosphate reductase beta chain: G9Q38_06075.
Step 2: dADP <=> dATP. ATP + dADP <=> ADP + dATP (R01137, EC 2.7.4.6). Catalysed by nucleoside-diphosphate kinase: ndk.
Step 3: New starting compound: GDP => dGDP. dGDP + Thioredoxin disulfide + H2O <=> GDP + Thioredoxin (R02019, EC 1.17.4.1). Catalysed by ribonucleoside-diphosphate reductase alpha chain: G9Q38_06080; ribonucleoside-diphosphate reductase beta chain: G9Q38_06075.
Step 4: dGDP <=> dGTP. ATP + dGDP <=> ADP + dGTP (R01857, EC 2.7.4.6). Catalysed by nucleoside-diphosphate kinase: ndk.
Step 5: New starting compound: CDP => dCDP. dCDP + Thioredoxin disulfide + H2O <=> Thioredoxin + CDP (R02024, EC 1.17.4.1). Catalysed by ribonucleoside-diphosphate reductase alpha chain: G9Q38_06080; ribonucleoside-diphosphate reductase beta chain: G9Q38_06075.
Step 6: dCDP => dCTP. ATP + dCDP <=> ADP + dCTP (R02326, EC 2.7.4.6). Catalysed by nucleoside-diphosphate kinase: ndk.
Step 7: New starting compound: UDP => dUDP. dUDP + Thioredoxin disulfide + H2O <=> Thioredoxin + UDP (R02018, EC 1.17.4.1). Catalysed by ribonucleoside-diphosphate reductase alpha chain: G9Q38_06080; ribonucleoside-diphosphate reductase beta chain: G9Q38_06075.
Step 8: dUDP => dUTP. ATP + dUDP <=> ADP + dUTP (R02331, EC 2.7.4.6). Catalysed by nucleoside-diphosphate kinase: ndk.

## Guanine ribonucleotide degradation, GMP => Urate (module M00959, complete in this genome)
Step 1: GMP => Guanosine. GMP + H2O <=> Guanosine + Orthophosphate (R01227, EC 3.1.3.5). Catalysed by 5'/3'-nucleotidase: surE.
Step 2: Guanosine <=> Guanine. Guanosine + Orthophosphate <=> Guanine + alpha-D-Ribose 1-phosphate (R02147, EC 2.4.2.1). Catalysed by purine-nucleoside/S-methyl-5'-thioadenosine phosphorylase / adenosine deaminase: pgeF.
Step 3: Guanine => Xanthine. Guanine + H2O <=> Xanthine + Ammonia (R01676, EC 3.5.4.3). Catalysed by guanine deaminase: guaD (G9Q38_03375).
Step 4: Xanthine => Urate. Reaction R02103 (xdhA, xdhB), as in step 7 of module M00958.

## Purine degradation, xanthine => urea (module M00546, partly present)
Step 1: Xanthine => Urate. Reaction R02103 (xdhA, xdhB), as in step 7 of module M00958.
Step 2: Urate => 5-Hydroxyisourate. Reaction R02106 or R09514.
Step 3: 5-Hydroxyisourate => 5-Hydroxy-2-oxo-4-ureido-2,5-dihydro-1H-imidazole-5-carboxylate. 5-Hydroxyisourate + H2O <=> 5-Hydroxy-2-oxo-4-ureido-2,5-dihydro-1H-imidazole-5-carboxylate (R06601, EC 3.5.2.17). Catalysed by 5-hydroxyisourate hydrolase: uraH (G9Q38_12330).
Step 4: 5-Hydroxy-2-oxo-4-ureido-2,5-dihydro-1H-imidazole-5-carboxylate => (S)-Allantoin. 5-Hydroxy-2-oxo-4-ureido-2,5-dihydro-1H-imidazole-5-carboxylate <=> (S)-Allantoin + CO2 (R06604, EC 4.1.1.97). Catalysed by 2-oxo-4-hydroxy-4-carboxy-5-ureidoimidazoline decarboxylase: uraD (G9Q38_12315).
Step 5: (S)-Allantoin <=> Allantoate. (S)-Allantoin + H2O <=> Allantoate (R02425, EC 3.5.2.5). Catalysed by allantoinase: puuE (G9Q38_12320).
Step 6: Allantoate <=> Urea. Allantoate + H2O <=> (S)-Ureidoglycolate + Urea (R02422, EC 3.5.3.4). Catalysed by allantoicase: alc (G9Q38_12310).

## Further reactions
* D-Ribose 5-phosphate => 5-Phospho-alpha-D-ribose 1-diphosphate. ATP + D-Ribose 5-phosphate <=> AMP + 5-Phospho-alpha-D-ribose 1-diphosphate (R01049, EC 2.7.6.1). Catalysed by ribose-phosphate pyrophosphokinase: G9Q38_14465.
* 1-(5'-Phosphoribosyl)-5-amino-4-imidazolecarboxamide <=> 5-Amino-4-imidazolecarboxyamide. 1-(5'-Phosphoribosyl)-5-amino-4-imidazolecarboxamide + Diphosphate <=> 5-Amino-4-imidazolecarboxyamide + 5-Phospho-alpha-D-ribose 1-diphosphate (R04378, EC 2.4.2.7). Catalysed by adenine phosphoribosyltransferase: G9Q38_05560.
* AMP => Adenine. AMP + H2O <=> Adenine + D-Ribose 5-phosphate (R00182, EC 3.2.2.4). Catalysed by AMP nucleosidase: G9Q38_04305.
* Adenine => Hypoxanthine. Adenine + H2O <=> Hypoxanthine + Ammonia (R01244, EC 3.5.4.2). Catalysed by adenine deaminase: G9Q38_13075.
* dAMP <=> dADP. ATP + dAMP <=> ADP + dADP (R01547, EC 2.7.4.3). Catalysed by adenylate kinase: adk.
* dAMP <=> Deoxyadenosine. dAMP + H2O <=> Deoxyadenosine + Orthophosphate (R02088, EC 3.1.3.5). Catalysed by 5'/3'-nucleotidase: surE.
* AMP <=> Adenine. AMP + Diphosphate <=> Adenine + 5-Phospho-alpha-D-ribose 1-diphosphate (R00190, EC 2.4.2.7). Catalysed by adenine phosphoribosyltransferase: G9Q38_05560.
* Adenosine <=> AMP. ATP + Adenosine <=> ADP + AMP (R00185, EC 2.7.1.20). Catalysed by adenosine kinase: G9Q38_06055.
* Adenosine <=> Adenine. Adenosine + Orthophosphate <=> Adenine + alpha-D-Ribose 1-phosphate (R01561, EC 2.4.2.1). Catalysed by purine-nucleoside/S-methyl-5'-thioadenosine phosphorylase / adenosine deaminase: pgeF.
* Xanthosine 5'-phosphate => Xanthosine. Xanthosine 5'-phosphate + H2O <=> Xanthosine + Orthophosphate (R02719, EC 3.1.3.5). Catalysed by 5'/3'-nucleotidase: surE.
* (S)-Ureidoglycolate <=> Urea + Glyoxylate. (S)-Ureidoglycolate <=> Glyoxylate + Urea (R00776, EC 4.3.2.3). Catalysed by ureidoglycolate lyase: G9Q38_12305.
* Urea => HCO3- + Ammonia. Urea + 2 H2O <=> HCO3- + 2 Ammonia (R13420, EC 3.5.1.5). Catalysed by urease subunit alpha: ureC (G9Q38_04820); urease subunit beta: G9Q38_04825; urease subunit gamma: G9Q38_04835.
* P1,P4-Bis(5'-adenosyl)tetraphosphate => ADP. P1,P4-Bis(5'-adenosyl)tetraphosphate + H2O <=> 2 ADP (R00125, EC 3.6.1.41). Catalysed by bis(5'-nucleosyl)-tetraphosphatase (symmetrical): G9Q38_05985.
* dGTP => dGMP. dGTP + H2O <=> dGMP + Diphosphate (R01855, EC 3.6.1.-). Catalysed by XTP/dITP diphosphohydrolase: rdgB (G9Q38_10790).
* dGMP <=> Deoxyguanosine. dGMP + H2O <=> Deoxyguanosine + Orthophosphate (R01968, EC 3.1.3.5). Catalysed by 5'/3'-nucleotidase: surE.
* dGMP <=> dGDP. ATP + dGMP <=> ADP + dGDP (R02090, EC 2.7.4.8). Catalysed by guanylate kinase: gmk.
* N6-Succino-2-amino-2'-deoxyadenylate => dZMP. N6-Succino-2-amino-2'-deoxyadenylate <=> dZMP + Fumarate (R12851, EC 4.3.2.2). Catalysed by adenylosuccinate lyase: purB.
* dZMP => dZDP. dZMP + ATP <=> dZDP + ADP (R12852, EC 2.7.4.8). Catalysed by guanylate kinase: gmk.
* dZDP => dZTP. dZDP + ATP <=> dZTP + ADP (R12853, EC 2.7.4.6). Catalysed by nucleoside-diphosphate kinase: ndk.
* dGTP => Deoxyguanosine. dGTP + H2O <=> Deoxyguanosine + Triphosphate (R01856, EC 3.1.5.1). Catalysed by dGTPase: G9Q38_03030.
* GTP => Guanosine 3'-diphosphate 5'-triphosphate. ATP + GTP <=> AMP + Guanosine 3'-diphosphate 5'-triphosphate (R00429, EC 2.7.6.5). Catalysed by GTP pyrophosphokinase: G9Q38_07985; GTP diphosphokinase / guanosine-3',5'-bis(diphosphate) 3'-diphosphatase: G9Q38_10980; GTP pyrophosphokinase: G9Q38_07255.
* Guanosine 3'-diphosphate 5'-triphosphate <=> Guanosine 3',5'-bis(diphosphate). Guanosine 3'-diphosphate 5'-triphosphate + H2O <=> Guanosine 3',5'-bis(diphosphate) + Orthophosphate (R03409, EC 3.6.1.11, 3.6.1.40). Catalysed by exopolyphosphatase / guanosine-5'-triphosphate,3'-diphosphate pyrophosphatase: G9Q38_13605.
* Guanosine 3',5'-bis(diphosphate) <=> GDP. Guanosine 3',5'-bis(diphosphate) + H2O <=> GDP + Diphosphate (R00336, EC 3.1.7.2). Catalysed by GTP diphosphokinase / guanosine-3',5'-bis(diphosphate) 3'-diphosphatase: G9Q38_10980.
* IDP <=> ITP. ATP + IDP <=> ADP + ITP (R00722, EC 2.7.4.6). Catalysed by nucleoside-diphosphate kinase: ndk.
* ITP => IMP. ITP + H2O <=> IMP + Diphosphate (R00720, EC 3.6.1.66). Catalysed by XTP/dITP diphosphohydrolase: rdgB.
* alpha-D-Ribose 1-phosphate <=> D-Ribose 5-phosphate (R01057, EC 5.4.2.2). Catalysed by phosphomannomutase / phosphoglucomutase: G9Q38_14500.
* XTP => Xanthosine 5'-phosphate. XTP + H2O <=> Xanthosine 5'-phosphate + Diphosphate (R02720, EC 3.6.1.66). Catalysed by XTP/dITP diphosphohydrolase: rdgB.
* dIDP <=> dITP. ATP + dIDP <=> ADP + dITP (R03530, EC 2.7.4.6). Catalysed by nucleoside-diphosphate kinase: ndk.
* dITP => 2'-Deoxyinosine 5'-phosphate. dITP + H2O <=> 2'-Deoxyinosine 5'-phosphate + Diphosphate (R03531, EC 3.6.1.66). Catalysed by XTP/dITP diphosphohydrolase: rdgB.
* 3'-AMP => Adenosine. 3'-AMP + H2O <=> Adenosine + Orthophosphate (R01562, EC 3.1.3.6). Catalysed by 5'/3'-nucleotidase: surE.
* Guanosine 3'-phosphate => Guanosine. Guanosine 3'-phosphate + H2O <=> Guanosine + Orthophosphate (R02148, EC 3.1.3.6). Catalysed by 5'/3'-nucleotidase: surE.
* Sulfate => Adenylyl sulfate. ATP + Sulfate <=> Diphosphate + Adenylyl sulfate (R00529, EC 2.7.7.4). Catalysed by bifunctional enzyme CysN/CysC: cysN (G9Q38_02395); sulfate adenylyltransferase subunit 2: cysD (G9Q38_02400).
* Adenylyl sulfate => 3'-Phosphoadenylyl sulfate. ATP + Adenylyl sulfate <=> ADP + 3'-Phosphoadenylyl sulfate (R00509, EC 2.7.1.25). Catalysed by bifunctional enzyme CysN/CysC: cysN.

## Modules complete in this genome
* De novo purine biosynthesis, PRPP + glutamine => IMP (M00048)
* Adenine ribonucleotide biosynthesis, IMP => ADP,ATP (M00049)
* Guanine ribonucleotide biosynthesis, IMP => GDP,GTP (M00050)
* Deoxyribonucleotide biosynthesis, ADP/GDP/CDP/UDP => dATP/dGTP/dCTP/dUTP (M00053)
* PRPP biosynthesis, ribose-5P => PRPP (M00005)
* Guanine ribonucleotide degradation, GMP => Urate (M00959)
* Adenine ribonucleotide degradation, AMP => Urate (M00958)
